# RNA processing > RNA modification > tRNA methylation > TRM6-TRM61 tRNA adenosine-methyltransferase complex > component TRM6

Organism: Cenchrus purpureus
Source: MapMan bin assignment (PLAZA 5.0)

Genes assigned to this bin (3):
- GWHGAORA021829
- GWHGAORA062658
- GWHGAORA062684

Identifier: 16.5.7.1.2
Parent bin: RNA processing > RNA modification > tRNA methylation > TRM6-TRM61 tRNA adenosine-methyltransferase complex
